# Multi-process regulation > phosphatidylinositol and inositol phosphate system > degradation

Organism: Citrus clementina
Source: MapMan bin assignment (PLAZA 5.0)

Multi-process regulation > phosphatidylinositol and inositol phosphate system > degradation > myo-inositol-1-phosphate phosphatase (1):
LOC18050998

Multi-process regulation > phosphatidylinositol and inositol phosphate system > degradation > inositol-phosphate monophosphatase (IMPL) (1):
- LOC18051705 (phosphatase IMPL1, chloroplastic)

Multi-process regulation > phosphatidylinositol and inositol phosphate system > degradation > inositol-polyphosphate 1-phosphatase (SAL) (1):
LOC18041634

Multi-process regulation > phosphatidylinositol and inositol phosphate system > degradation > 5-phosphatase activities (11):
LOC18037600, LOC18038194, LOC18039882, LOC18040256, LOC18041800, LOC18043017, LOC18044844, LOC18046633, LOC18047168, LOC18050609, LOC18052855

Multi-process regulation > phosphatidylinositol and inositol phosphate system > degradation > phosphoinositide 3-phosphatase (PTEN) (3):
- LOC18039048 (phosphatidylinositol 3,4,5-trisphosphate 3-phosphatase and protein-tyrosine-phosphatase PTEN1)
- LOC18035456 (phosphatidylinositol 3,4,5-trisphosphate 3-phosphatase and protein-tyrosine-phosphatase PTEN2A)
- LOC18035717 (phosphatidylinositol 3,4,5-trisphosphate 3-phosphatase and protein-tyrosine-phosphatase PTEN2A)

Multi-process regulation > phosphatidylinositol and inositol phosphate system > degradation > phosphatidylinositol 3-phosphate phosphatase (MTM) (1):
LOC18043646

Multi-process regulation > phosphatidylinositol and inositol phosphate system > degradation > SAC phosphoinositide phosphatase activities (8):
- Ciclev10021462m.g
- LOC18036849 (phosphoinositide phosphatase SAC2)
- LOC18037437 (phosphoinositide phosphatase SAC6)
- LOC18039797 (phosphoinositide phosphatase SAC8)
- LOC18042361 (phosphoinositide phosphatase SAC1)
- LOC18047672 (probable phosphoinositide phosphatase SAC9)
- LOC18047674 (probable phosphoinositide phosphatase SAC9)
- LOC18054727 (phosphoinositide phosphatase SAC3)

Multi-process regulation > phosphatidylinositol and inositol phosphate system > degradation > phosphatidylinositol phospholipase C (PI-PLC) (6):
- LOC18044208 (phosphoinositide phospholipase C 2)
- LOC18035199 (phosphoinositide phospholipase C 4)
- LOC18044207 (phosphoinositide phospholipase C 6)
- LOC18035485 (phosphoinositide phospholipase C 4)
- LOC18043460 (phosphoinositide phospholipase C 2)
- LOC18034706 (phosphoinositide phospholipase C 2)

Identifier: 27.5.2
Parent bin: Multi-process regulation > phosphatidylinositol and inositol phosphate system
Child terms with annotated genes: Multi-process regulation > phosphatidylinositol and inositol phosphate system > degradation > myo-inositol-1-phosphate phosphatase (1); Multi-process regulation > phosphatidylinositol and inositol phosphate system > degradation > inositol-phosphate monophosphatase (IMPL) (1); Multi-process regulation > phosphatidylinositol and inositol phosphate system > degradation > inositol-polyphosphate 1-phosphatase (SAL) (1); Multi-process regulation > phosphatidylinositol and inositol phosphate system > degradation > 5-phosphatase activities (11); Multi-process regulation > phosphatidylinositol and inositol phosphate system > degradation > phosphoinositide 3-phosphatase (PTEN) (3); Multi-process regulation > phosphatidylinositol and inositol phosphate system > degradation > phosphatidylinositol 3-phosphate phosphatase (MTM) (1); Multi-process regulation > phosphatidylinositol and inositol phosphate system > degradation > SAC phosphoinositide phosphatase activities (8); Multi-process regulation > phosphatidylinositol and inositol phosphate system > degradation > phosphatidylinositol phospholipase C (PI-PLC) (6)
